Pathway: Monobactam biosynthesis - Rhizorhabdus wittichii RW1
KEGG pathway swi00261
Organism: Rhizorhabdus wittichii RW1 (Prokaryotes > Bacteria > Alphaproteobacteria > Rhizorhabdus)
Projected from a reference pathway through KEGG orthologs, so not all of it need apply to this organism.
Class: Metabolism > Biosynthesis of other secondary metabolites

[Reactions]
L-Aspartate => 4-Phospho-L-aspartate. ATP + L-Aspartate <=> ADP + 4-Phospho-L-aspartate (R00480, EC 2.7.2.4). Catalysed by aspartate kinase: Swit_4503.
Sulfate => Adenylyl sulfate. ATP + Sulfate <=> Diphosphate + Adenylyl sulfate (R00529, EC 2.7.7.4). Catalysed by bifunctional enzyme CysN/CysC: Swit_3342; sulfate adenylyltransferase subunit 2: Swit_3341.
Pyruvate + L-Aspartate 4-semialdehyde => (2S,4S)-4-Hydroxy-2,3,4,5-tetrahydrodipicolinate. L-Aspartate 4-semialdehyde + Pyruvate <=> (2S,4S)-4-Hydroxy-2,3,4,5-tetrahydrodipicolinate + H2O (R10147, EC 4.3.3.7). Catalysed by 4-hydroxy-tetrahydrodipicolinate synthase: Swit_0517, Swit_1567.
(2S,4S)-4-Hydroxy-2,3,4,5-tetrahydrodipicolinate => 2,3,4,5-Tetrahydrodipicolinate. 2,3,4,5-Tetrahydrodipicolinate + NAD+ + H2O <=> (2S,4S)-4-Hydroxy-2,3,4,5-tetrahydrodipicolinate + NADH + H+ (R04198, EC 1.17.1.8). Catalysed by 4-hydroxy-tetrahydrodipicolinate reductase: Swit_0204.
(2S,4S)-4-Hydroxy-2,3,4,5-tetrahydrodipicolinate => 2,3,4,5-Tetrahydrodipicolinate. 2,3,4,5-Tetrahydrodipicolinate + NADP+ + H2O <=> (2S,4S)-4-Hydroxy-2,3,4,5-tetrahydrodipicolinate + NADPH + H+ (R04199, EC 1.17.1.8). Catalysed by 4-hydroxy-tetrahydrodipicolinate reductase: Swit_0204.
(S)-4-Hydroxymandelate => 4-Hydroxyphenylglyoxylate. (S)-4-Hydroxymandelate + Oxygen <=> 4-Hydroxyphenylglyoxylate + Hydrogen peroxide (R06633, EC 1.1.3.46). Catalysed by 4-hydroxymandelate oxidase: Swit_4251.

[Other genes on the map]
Swit_2664: aspartate semialdehyde dehydrogenase [K00133; EC 1.2.1.11]
